Pathway: Tryptophan metabolism - Francisella marina
KEGG pathway fmi00380
Organism: Francisella marina (Prokaryotes > Bacteria > other Gammaproteobacteria > Francisella)
Projected from a reference pathway through KEGG orthologs, so not all of it need apply to this organism.
Class: Metabolism > Amino acid metabolism

Reactions
3-Hydroxyanthranilate => Cinnavalininate. 2 3-Hydroxyanthranilate + 4 Oxygen <=> Cinnavalininate + 2 Superoxide + 2 Hydrogen peroxide + 2 H+ (R02670, EC 1.11.1.21, 1.11.1.6). Catalysed by catalase: F0R74_03910; catalase-peroxidase: katG (F0R74_01555).
Indolepyruvate => Indole-3-acetaldehyde. Indolepyruvate <=> Indole-3-acetaldehyde + CO2 (R01974, EC 4.1.1.74). Catalysed by indolepyruvate decarboxylase: F0R74_08965.
2-Oxoadipate => Glutaryl-CoA. 2-Oxoadipate + CoA + NAD+ <=> Glutaryl-CoA + CO2 + NADH + H+ (R01933, EC 1.2.1.-). Catalysed by dihydrolipoyl dehydrogenase: lpdA (F0R74_06365); 2-oxoglutarate dehydrogenase E2 component (dihydrolipoamide succinyltransferase): odhB (F0R74_07525).
